# Hormone signaling - Osmerus eperlanus (European smelt)
KEGG pathway oep04081
Organism: Osmerus eperlanus (European smelt) (Eukaryotes > Animals > Fishes > other Teleostei)
The steps and any description are KEGG's general ones. This genome's genes are matched to them by orthology.
Class: Environmental Information Processing > Signaling molecules and interaction

Interactions and regulation (reference wiring, genes placed by orthology)
trh activates trhr2 group (trhr2, trhra, trhrb, 134018250 [TRHR]).
trhr2 group activates gnb1b group (gnb1b, gnb1a, gnb2, gnb5a, gnb5b, gng3, gng7, gng8, gng10, gng12b, gng12a, gng13a, gng13b, gngt1, gngt2b, gngt2a, 134022686 [GNG4], 134008630 [GNG5], 134010997 [GNG5], si:dkey-204f11.64, 134036001 [GNG5], 134011928 [GNG12]).
gnb1b group activates plcb1 group (plcb1, plcb3, plcb1l, plcb2, 134025172 [PLCB]).
nppa activates npr1a/134023079 [NPR1] and npr3.
npr1a/134023079 [NPR1] activates 3',5'-Cyclic GMP.
3',5'-Cyclic GMP activates prkg2 group (prkg2, prkg3, 134022350 [PRKG1], 134031661 [PRKG1], 134022224 [PRKG2]).
npr3 activates gnao1a group (gnao1a, gnao1b, gnb1b, gnb1a, gnb2, gnb5a, gnb5b, gng3, gng7, gng8, gng10, gng12b, gng12a, gng13a, gng13b, gngt1, gngt2b, gngt2a, 134019655 [GNAI], 134022686 [GNG4], 134008630 [GNG5], 134010997 [GNG5], si:dkey-204f11.64, 134036001 [GNG5], 134011928 [GNG12]).
gnao1a group inhibits adcy2a group (adcy2a, adcy3a, adcy5, adcy7, adcy8, adcy9a, adcy9b, 134025416 [ADCY3], 134018573 [ADCY6], 134018923 [ADCY6], si:ch211-132f19.7, 134009149 [ADCY8], si:dkey-206f10.1).
adcy2a group activates 3',5'-Cyclic AMP.
3',5'-Cyclic AMP activates prkacab group (prkacab, prkacaa, prkacba, prkacbb).
Urodilatin activates npr3 and npr1a/134023079 [NPR1].
ghrh activates ghrhrl.
ghrhrl activates gnas group (gnas, gnb1b, gnb1a, gnb2, gnb5a, gnb5b, gng3, gng7, gng8, gng10, gng12b, gng12a, gng13a, gng13b, gngt1, gngt2b, gngt2a, 134028671 [GNAS], 134022686 [GNG4], 134008630 [GNG5], 134010997 [GNG5], si:dkey-204f11.64, 134036001 [GNG5], 134011928 [GNG12]).
gnas group activates adcy2a group.
sst5/sst1.2/sst1.1 activates sstr1b group (sstr1b, sstr1a, sstr2a, sstr3a, 134008477 [SSTR2], 134031850 [SSTR2], 134011865 [SSTR5]).
sstr1b group activates gnao1a group.
gnrh2/gnrh3 activates gnrhr4 group (gnrhr4, 134023073 [GNRHR], 134027844 [GNRHR], 134040839 [GNRHR]).
gnrhr4 group activates gnb1b group and gnas group.
crhb group (crhb, ucn1, ucn3l, 134036531 [CRH], 134021398 [UCN2_3]) activates crhr1/crhr2/134031629 [CRHR1].
crhr1/crhr2/134031629 [CRHR1] activates gnb1b group, gnao1a group and gnas group.
nppc/nppcl activates npr2/134009527 [NPR2]/134011141 [NPR2] and npr3.
npr2/134009527 [NPR2]/134011141 [NPR2] activates 3',5'-Cyclic GMP.
L-Noradrenaline/L-Adrenaline activates adra1aa group (adra1aa, adra1ab, adra1d, 134013842 [ADRA1B]), adra2a group (adra2a, adra2b, adra2db, adra2c, 134022880 [ADRA2A], 134038912 [ADRA2B], 134009808 [ADRA2C]) and adrb1 group (adrb1, adrb2b, adrb2a, adrb3a, 134038639 [ADRB3]).
adrb1 group activates gnas group and gnao1a group.
adra2a group activates gnao1a group.
adra1aa group activates gnb1b group.
hcrt activates hcrtr2.
hcrtr2 activates gnb1b group and gnas group.
prlh/prlh2 activates prlhr2a group (prlhr2a, prlh2r, prlhr2b, 134013544 [PRLHR], si:dkey-202l22.3).
prlhr2a group activates gnb1b group and gnao1a group.
agt activates agtr1b and agtr2/134032385 [AGTR2].
agtr2/134032385 [AGTR2] activates gnao1a group.
gnao1a group activates nos1.
agtr1b activates gnb1b group.
hamp inhibits slc40a1/si:ch211-254p10.2.
Dopamine activates drd1b group (drd1b, drd1a, drd5a, drd6b, 134033255 [DRD1], 134009197 [DRD5], 134022905 [DRD5]), drd2a group (drd2a, drd3, drd4a, drd4b, drd4-rs) and the complex of drd1b/drd1a/134033255 [DRD1] + drd2a.
drd2a group activates gnao1a group.
drd1b group activates gnas group.
drd1b/drd1a/134033255 [DRD1] activates gnb1b group.
drd1b/drd1a/134033255 [DRD1] binds drd2a.
avp/134034118 [AVP] activates avpr1aa/134037860 [AVPR1A] and avpr2l group (avpr2l, 134018224 [AVPR2], 134018562 [AVPR2], 134022120 [AVPR2], 134029698 [AVPR2]).
avpr2l group activates gnb1b group.
avpr1aa/134037860 [AVPR1A] activates gnas group.
mchr1a/mchr2a/mchr2b activates gnb1b group and gnao1a group.
oxtra/134025944 [OXTR] activates gnb1b group.
igf1/igf2b/134038680 [IGF2] activates igf1ra/134028545 [IGF1R].
igf1ra/134028545 [IGF1R] activates irs1 group (irs1, irs2a, irs4b, irs2b, si:ch73-335l21.1, si:ch211-284e13.4).
irs1 group activates pik3cd group (pik3cd, pik3cb, pik3r2, pik3r3b, pik3r1, 134036223 [PIK3CA_B_D], 134015323 [PIK3R1_2_3], 134036631 [PIK3R1_2_3]).
134032637 [INS] activates 134011386 [INSR]/134037084 [INSR].
134011386 [INSR]/134037084 [INSR] activates irs1 group.
gcgb/134007730 [GCG] activates gcgrb/gcgra/134031417 [GCGR].
gcgrb/gcgra/134031417 [GCGR] activates gnas group and gnb1b group.
pdyn/134014848 [PDYN] activates oprd1a group (oprd1a, oprd1b, oprk1, oprm1, oprl1, 134035249 [OPRK1]).
oprd1a group activates gnb1b group and gnao1a group.
cga/134018511 [TSHB] activates tshr/134026180 [TSHR].
tshr/134026180 [TSHR] activates gnas group and gnb1b group.
gh1/134040821 [GH] activates ghra/ghrb/134007684 [GHR].
ghra/ghrb/134007684 [GHR] activates jak2b/jak2a.
jak2b/jak2a activates 134030962 [STAT5B].
beta-Endorphin activates oprd1a group.
134037694 [IAPP] activates calcr group (calcr, ramp1, ramp2, 134007765 [RAMP1], 134031819 [RAMP1], 134035151 [RAMP3]).
calcr group activates gnas group.
epoa/134039952 [EPO] activates epor.
epor activates jak2b/jak2a.
ghrl activates ghsra/134015594 [GHSR].
ghsra/134015594 [GHSR] activates gnas group and gnb1b group.
cga activates fshr.
fshr activates gnas group.
3',5'-Cyclic AMP activates rapgef3/rapgef4a/134036138 [RAPGEF4].
lhb/cga activates lhcgr/134021925 [LHCGR].
lhcgr/134021925 [LHCGR] activates gnas group and gnb1b group.
alpha-Melanotropin/beta-Melanotropin/gamma-Melanotropin activates mc1r group (mc1r, mc2r, mc3r, mc4r, mc5ra, 134035231 [MC4R]).
mc1r group activates gnas group, gnao1a group and gnb1b group.
Corticotropin activates mc1r group.
ccka/cckb activates cckbra/cckar/cckbrb.
cckbra/cckar/cckbrb activates gnb1b group and gna13b group (gna13b, gnb1b, gnb1a, gnb2, gnb5a, gnb5b, gng3, gng7, gng8, gng10, gng12b, gng12a, gng13a, gng13b, gngt1, gngt2b, gngt2a, 134031088 [GNA13], 134022686 [GNG4], 134008630 [GNG5], 134010997 [GNG5], si:dkey-204f11.64, 134036001 [GNG5], 134011928 [GNG12]).
gna13b group activates rhoab group (rhoab, rhoaa, rhoca, 134015928 [RHOA], 134018508 [RHOA], 134018636 [RHOA], 134028471 [RHOA]).
gip activates gipr.
gipr activates gnas group.
gucy2cb/gucy2ca activates 3',5'-Cyclic GMP.
prl2/134020622 [PRL] activates prlrb/prlra.
prlrb/prlra activates jak2b/jak2a.
jak2b/jak2a activates stat3/134030962 [STAT5B].
Triiodothyronine activates thrb/134008844 [THRA]/134031681 [THRA].
vipb/vip activates ghrhrb group (ghrhrb, ghrhr2, vipr1b, ghrhra, 134036194 [VIPR1], 134034654 [VIPR2], 134037013 [VIPR2]).
ghrhrb group activates gnas group, gnao1a group and gnb1b group.
calca/134021340 [CALC] activates calcr.
calcr activates gnas group, gnao1a group and gnb1b group.
Triiodothyronine activates itgav group (itgav, 134017234 [ITGAV], 134006947 [ITGB3], 134031252 [ITGB3]).
itgav group activates plcb1 group and src/134027260 [SRC].
Thyroxine activates itgav group.
Calcitonin gene-related peptide 1/Calcitonin gene-related peptide 2 activates calcr.
Estradiol-17beta activates esr1/esr2a/esr2b and gper1/134031280 [GPER1].
gper1/134031280 [GPER1] activates gnas group.
esr1/esr2a/esr2b activates src/134027260 [SRC].
src/134027260 [SRC] activates pik3cd group.
smad1 group (smad1, smad5, smad9, 134016279 [SMAD1]) activates smad4b group (smad4b, smad4a, 134023136 [SMAD4], 134040774 [SMAD4]).
pth1b activates pth3r/pth1r.
pth3r/pth1r activates gnb1b group and gnas group.
adipoqa/134036604 [ADIPOQ] activates adipor1a/adipor2.
adipor1a/adipor2 activates appl1.
appl1 activates stk11.
thpo/134029607 [THPO] activates mpl.
mpl activates jak2b/jak2a.
lepr activates jak2b/jak2a.

Genes
pik3cd (134019409): (RefSeq) LOW QUALITY PROTEIN: phosphatidylinositol 4,5-bisphosphate 3-kinase catalytic subunit delta isoform [K00922; EC 2.7.1.153]
pik3cb (134028760): (RefSeq) phosphatidylinositol 4,5-bisphosphate 3-kinase catalytic subunit beta isoform isoform X1 [K00922; EC 2.7.1.153]
134036223: phosphatidylinositol 4,5-bisphosphate 3-kinase catalytic subunit alpha isoform [K00922; EC 2.7.1.153]
dio1 (134012839): type I thyroxine 5'-deiodinase [K01562; EC 1.21.99.4]
pik3r2 (134011049): (RefSeq) phosphatidylinositol 3-kinase regulatory subunit beta isoform X1 [K02649]
pik3r3b (134012656): (RefSeq) phosphoinositide-3-kinase, regulatory subunit 3b (gamma) isoform X1 [K02649]
134015323: phosphatidylinositol 3-kinase regulatory subunit alpha-like [K02649]
134036631: phosphatidylinositol 3-kinase regulatory subunit gamma-like [K02649]
pik3r1 (134038435): (RefSeq) phosphatidylinositol 3-kinase regulatory subunit alpha isoform X1 [K02649]
adra1aa (134011929): (RefSeq) adrenoceptor alpha 1Aa [K04135]
adra1ab (134038671): (RefSeq) alpha-1A adrenergic receptor [K04135]
134013842: alpha-1A adrenergic receptor-like [K04136]
adra1d (134034103): (RefSeq) alpha-1D adrenergic receptor [K04137]
adra2a (134008536): (RefSeq) alpha-2A adrenergic receptor [K04138]
134022880: alpha-2A adrenergic receptor-like [K04138]
adra2b (134012025): (RefSeq) LOW QUALITY PROTEIN: alpha-2B adrenergic receptor [K04139]
134038912: alpha-2B adrenergic receptor [K04139]
134009808: alpha-2 adrenergic receptor-like [K04140]
adra2db (134032924): (RefSeq) alpha-2Db adrenergic receptor [K04140]
adra2c (134033669): (RefSeq) alpha-2C adrenergic receptor [K04140]
adrb1 (134031136): (RefSeq) beta-1 adrenergic receptor [K04141]
adrb2b (134013576): (RefSeq) adrenoceptor beta 2, surface b [K04142]
adrb2a (134032339): (RefSeq) adrenoceptor beta 2, surface a [K04142]
adrb3a (134011904): (RefSeq) adrenoceptor beta 3a isoform X1 [K04143]
134038639: beta-2 adrenergic receptor-like [K04143]
drd1b (134013858): (RefSeq) dopamine receptor D1b [K04144]
drd1a (134033009): (RefSeq) D(1) dopamine receptor [K04144]
134033255: D(1) dopamine receptor [K04144]
drd2a (134029165): (RefSeq) dopamine receptor D2a [K04145]
drd3 (134035372): (RefSeq) LOW QUALITY PROTEIN: D(3) dopamine receptor [K04146]
drd4a (134020730): (RefSeq) dopamine receptor D4a isoform X1 [K04147]
drd4b (134027936): (RefSeq) dopamine receptor D4b [K04147]
drd4-rs (134037697): (RefSeq) dopamine receptor D4 related sequence [K04147]
agtr1b (134035226): (RefSeq) type-1 angiotensin II receptor [K04166]
134032385: type-2 angiotensin II receptor-like [K04167]
agtr2 (134039704): (RefSeq) type-2 angiotensin II receptor [K04167]
cckbra (134007389): (RefSeq) cholecystokinin receptor-like isoform X1 [K04194]
cckar (134010048): (RefSeq) cholecystokinin receptor type A isoform X1 [K04194]
cckbrb (134016671): (RefSeq) cholecystokinin receptor [K04194]
mc1r (134027864): (RefSeq) melanocyte-stimulating hormone receptor [K04199]
mc2r (134022960): (RefSeq) adrenocorticotropic hormone receptor [K04200]
mc3r (134018766): (RefSeq) melanocortin receptor 3 [K04201]
134035231: melanocortin receptor 4-like [K04202]
mc4r (134036244): (RefSeq) melanocortin receptor 4 [K04202]
mc5ra (134040583): (RefSeq) melanocortin 5a receptor [K04203]
oprd1a (134006955): (RefSeq) opioid receptor, delta 1a [K04213]
oprd1b (134023876): (RefSeq) opioid receptor, delta 1b [K04213]
134035249: delta-type opioid receptor-like [K04214]
oprk1 (134037144): (RefSeq) kappa-type opioid receptor [K04214]
oprm1 (134022509): (RefSeq) mu-type opioid receptor [K04215]
oprl1 (134019164): (RefSeq) nociceptin receptor [K04216]
sstr1b (134009718): (RefSeq) somatostatin receptor type 1 [K04217]
sstr1a (134026596): (RefSeq) somatostatin receptor type 1 [K04217]
134008477: somatostatin receptor type 2-like [K04218]
sstr2a (134031732): (RefSeq) somatostatin receptor type 2 [K04218]
134031850: somatostatin receptor type 5 [K04218]
sstr3a (134036086): (RefSeq) somatostatin receptor type 5 [K04219]
134011865: somatostatin receptor type 5-like [K04221]
avpr1aa (134020766): (RefSeq) arginine vasopressin receptor 1Aa [K04226]
134037860: arg8-vasotocin receptor-like [K04226]
134018224: vasopressin V2 receptor-like [K04228]
134018562: vasopressin V2 receptor-like [K04228]
134022120: oxytocin receptor-like [K04228]
134029698: vasopressin V2 receptor-like [K04228]
avpr2l (134037618): (RefSeq) arginine vasopressin receptor 2, like [K04228]
134025944: isotocin receptor-like [K04229]
oxtra (134028992): (RefSeq) oxytocin receptor [K04229]
hcrtr2 (134022813): (RefSeq) orexin receptor type 2 [K04239]
134031280: G-protein coupled estrogen receptor 1-like [K04246]
gper1 (134037679): (RefSeq) G-protein coupled estrogen receptor 1 [K04246]
fshr (134031302): (RefSeq) follicle-stimulating hormone receptor [K04247]
lhcgr (134021823): (RefSeq) LOW QUALITY PROTEIN: lutropin-choriogonadotropic hormone receptor [K04248]
134021925: lutropin-choriogonadotropic hormone receptor-like isoform X1 [K04248]
tshr (134025039): (RefSeq) thyrotropin receptor [K04249]
134026180: thyrotropin receptor-like isoform X1 [K04249]
gnrhr4 (134021132): (RefSeq) gonadotropin releasing hormone receptor 4 [K04280]
134023073: gonadotropin-releasing hormone II receptor-like [K04280]
134027844: gonadotropin-releasing hormone II receptor-like [K04280]
134040839: gonadotropin-releasing hormone II receptor-like [K04280]
134018250: thyrotropin-releasing hormone receptor [K04282]
trhr2 (134020862): (RefSeq) thyrotropin releasing hormone receptor 2 [K04282]
trhra (134023940): (RefSeq) thyrotropin-releasing hormone receptor [K04282]
trhrb (134040918): (RefSeq) thyrotropin-releasing hormone receptor b [K04282]
134015594: growth hormone secretagogue receptor type 1-like [K04284]
ghsra (134026570): (RefSeq) growth hormone secretagogue receptor a [K04284]
prlhr2a (134012278): (RefSeq) prolactin releasing hormone receptor 2a [K04314]
134013544: LOW QUALITY PROTEIN: prolactin-releasing peptide receptor-like [K04314]
prlh2r (134026660): (RefSeq) prolactin releasing hormone 2 receptor [K04314]
si:dkey-202l22.3 (134029190): (RefSeq) 7 transmembrane receptor domain-containing protein [K04314]
prlhr2b (134038684): (RefSeq) prolactin releasing hormone receptor 2b [K04314]
mchr1a (134009172): (RefSeq) melanin-concentrating hormone receptor 1 [K04320]
prkacab (134009078): (RefSeq) LOW QUALITY PROTEIN: cAMP-dependent protein kinase catalytic subunit alpha [K04345; EC 2.7.11.11]
prkacaa (134010032): (RefSeq) protein kinase, cAMP-dependent, catalytic, alpha, genome duplicate a isoform X1 [K04345; EC 2.7.11.11]
prkacba (134010979): (RefSeq) LOW QUALITY PROTEIN: protein kinase, cAMP-dependent, catalytic, beta a [K04345; EC 2.7.11.11]
prkacbb (134036109): (RefSeq) protein kinase, cAMP-dependent, catalytic, beta b [K04345; EC 2.7.11.11]
134011928: guanine nucleotide-binding protein G(I)/G(S)/G(O) subunit gamma-12 [K04347]
gng12b (134012897): guanine nucleotide-binding protein G(I)/G(S)/G(O) subunit gamma-12 [K04347]
gng12a (134036663): guanine nucleotide-binding protein G(I)/G(S)/G(O) subunit gamma-12 [K04347]
rapgef4a (134017857): (RefSeq) rap guanine nucleotide exchange factor 4 [K04351]
134036138: rap guanine nucleotide exchange factor 4-like isoform X1 [K04351]
jak2b (134011855): (RefSeq) tyrosine-protein kinase JAK2 [K04447; EC 2.7.10.2]
jak2a (134033400): (RefSeq) tyrosine-protein kinase JAK2a [K04447; EC 2.7.10.2]
smad4b (134015432): mothers against decapentaplegic homolog 4 [K04501]
134023136: mothers against decapentaplegic homolog 4 [K04501]
smad4a (134033514): mothers against decapentaplegic homolog 4 [K04501]
134040774: mothers against decapentaplegic homolog 4 [K04501]
134015928: rho-related GTP-binding protein RhoA-C-like isoform X1 [K04513]
rhoab (134018435): (RefSeq) rho-related GTP-binding protein RhoA-B [K04513]
134018508: rho-related GTP-binding protein RhoA-C-like [K04513]
134018636: rho-related GTP-binding protein RhoA-D-like [K04513]
rhoaa (134019103): (RefSeq) rho-related GTP-binding protein RhoA-A [K04513]
134028471: transforming protein RhoA-like [K04513]
rhoca (134028489): (RefSeq) ras homolog family member Ca [K04513]
134032637: insulin-like [K04526]
134011386: insulin receptor-like [K04527; EC 2.7.10.1]
134037084: insulin receptor-like [K04527; EC 2.7.10.1]
gnao1a (134020981): guanine nucleotide-binding protein G(o) subunit alpha [K04534]
gnao1b (134028260): guanine nucleotide-binding protein G(o) subunit alpha [K04534]
gnb1b (134018620): guanine nucleotide-binding protein G(I)/G(S)/G(T) subunit beta-1 [K04536]
gnb1a (134019150): guanine nucleotide-binding protein G(I)/G(S)/G(T) subunit beta-1 [K04536]
gnb2 (134039449): guanine nucleotide-binding protein G(I)/G(S)/G(T) subunit beta-2 [K04537]
gnb5a (134021599): guanine nucleotide-binding protein subunit beta-5 [K04539]
gnb5b (134028473): guanine nucleotide-binding protein subunit beta-5 [K04539]
gng3 (134039338): guanine nucleotide-binding protein G(I)/G(S)/G(O) subunit gamma-3 [K04540]
134022686: guanine nucleotide-binding protein G(I)/G(S)/G(O) subunit gamma-4 [K04541]
134008630: guanine nucleotide-binding protein G(I)/G(S)/G(O) subunit gamma-5 [K04542]
134010997: guanine nucleotide-binding protein G(I)/G(S)/G(O) subunit gamma-5 [K04542]
si:dkey-204f11.64 (134011769): guanine nucleotide-binding protein G(I)/G(S)/G(O) subunit gamma-5 [K04542]
134036001: guanine nucleotide-binding protein G(I)/G(S)/G(O) subunit gamma-5 [K04542]
gng7 (134026247): guanine nucleotide-binding protein G(I)/G(S)/G(O) subunit gamma-7 [K04543]
gng8 (134039657): guanine nucleotide-binding protein G(I)/G(S)/G(O) subunit gamma-8 [K04544]
gng10 (134033633): guanine nucleotide-binding protein G(I)/G(S)/G(O) subunit gamma-10 [K04545]
gng13a (134008965): guanine nucleotide-binding protein G(I)/G(S)/G(O) subunit gamma-13 [K04547]
gng13b (134016635): guanine nucleotide-binding protein G(I)/G(S)/G(O) subunit gamma-13 [K04547]
gngt1 (134040711): guanine nucleotide-binding protein G(T) subunit gamma-T1 [K04548]
gngt2b (134031359): guanine nucleotide-binding protein G(I)/G(S)/G(O) subunit gamma-T2 [K04549]
gngt2a (134038131): guanine nucleotide-binding protein G(I)/G(S)/G(O) subunit gamma-T2 [K04549]
calcr (134040713): (RefSeq) calcitonin gene-related peptide type 1 receptor [K04576]
134031629: corticotropin-releasing factor receptor 1-like [K04578]
crhr1 (134034073): (RefSeq) LOW QUALITY PROTEIN: corticotropin-releasing factor receptor 1 [K04578]
crhr2 (134035973): corticotropin-releasing factor receptor 2 [K04579]
gipr (134028632): (RefSeq) gastric inhibitory polypeptide receptor [K04580]
gcgrb (134009058): (RefSeq) glucagon receptor isoform X1 [K04583]
gcgra (134009852): (RefSeq) glucagon receptor [K04583]
134031417: glucagon receptor-like [K04583]
ghrhrl (134013111): (RefSeq) growth hormone releasing hormone receptor, like [K04584]
pth3r (134031721): (RefSeq) parathyroid hormone 3 receptor [K04585]
pth1r (134036939): (RefSeq) parathyroid hormone/parathyroid hormone-related peptide receptor [K04585]
ghrhrb (134012788): (RefSeq) vasoactive intestinal polypeptide receptor 1 [K04589]
ghrhr2 (134031451): (RefSeq) growth hormone releasing hormone receptor 2 [K04589]
vipr1b (134035062): (RefSeq) vasoactive intestinal polypeptide receptor 1b [K04589]
134036194: vasoactive intestinal polypeptide receptor-like [K04589]
ghrhra (134036207): (RefSeq) growth hormone releasing hormone receptor a [K04589]
134034654: vasoactive intestinal polypeptide receptor 2-like [K04590]
134037013: vasoactive intestinal polypeptide receptor 2-like [K04590]
134019655: guanine nucleotide-binding protein G(i) subunit alpha-3-like [K04630]
gnas (134018388): guanine nucleotide-binding protein G(s) subunit alpha [K04632]
134028671: guanine nucleotide-binding protein G(s) subunit alpha [K04632]
134031088: guanine nucleotide-binding protein subunit alpha-13 [K04639]
gna13b (134036344): guanine nucleotide-binding protein subunit alpha-13 [K04639]
amh (134015687): anti-mullerian hormone [K04665]
bmpr1aa (134022238): (RefSeq) bone morphogenetic protein receptor, type IAa isoform X1 [K04673; EC 2.7.11.30]
134017893: activin receptor type-1-like [K04675; EC 2.7.11.30]
acvr1l (134026301): (RefSeq) activin receptor type-1 [K04675; EC 2.7.11.30]
134016279: mothers against decapentaplegic homolog 1 [K04676]
smad1 (134033857): mothers against decapentaplegic homolog 1 [K04676]
stat3 (134006957): (RefSeq) signal transducer and activator of transcription 3 isoform X1 [K04692]
mchr2a (134023179): (RefSeq) melanin-concentrating hormone receptor 2 [K05054]
mchr2b (134032407): (RefSeq) melanin concentrating hormone receptor 2b [K05054]
lepr (134012736): (RefSeq) LOW QUALITY PROTEIN: leptin receptor [K05062]
epor (134015087): erythropoietin receptor [K05079]
134007684: growth hormone receptor [K05080]
ghra (134014952): growth hormone receptor [K05080]
ghrb (134033481): growth hormone receptor [K05080]
prlrb (134012016): prolactin receptor [K05081]
prlra (134033457): prolactin receptor [K05081]
mpl (134012739): (RefSeq) thrombopoietin receptor [K05082]
igf1ra (134021149): (RefSeq) insulin-like growth factor 1a receptor [K05087; EC 2.7.10.1]
134028545: insulin-like growth factor 1 receptor [K05087; EC 2.7.10.1]
ccka (134023920): cholecystokinin [K05226]
cckb (134040931): cholecystokinin [K05226]
134025388: proopiomelanocortin [K05228]
sst5 (134009970): somatostatin [K05237]
sst1.2 (134029023): somatostatin [K05237]
sst1.1 (134029024): somatostatin [K05237]
avp (134015101): arginine vasopressin [K05242]
134034118: arginine vasopressin [K05242]
hcrt (134037457): hypocretin (orexin) neuropeptide [K05246]
134018511: thyrotropin subunit beta-like [K05251]
gnrh2 (134017491): gonadotropin-releasing hormone [K05252]
gnrh3 (134022882): gonadotropin-releasing hormone [K05252]
trh (134018259): thyrotropin-releasing hormone [K05253]
ghrl (134023348): ghrelin [K05254]
crhb (134035052): corticotropin-releasing hormone [K05256]
134036531: corticotropin-releasing hormone [K05256]
134021398: urocortin 2/3 [K05257]
ucn3l (134038034): urocortin 2/3 [K05257]
gip (134031081): gastric inhibitory polypeptide [K05258]
134007730: glucagon [K05259]
gcgb (134017886): glucagon [K05259]
ghrh (134022426): growth hormone-releasing hormone [K05260]
pth1b (134027648): parathyroid hormone [K05261]
vipb (134008714): vasoactive intestinal peptide [K05264]
vip (134022908): vasoactive intestinal peptide [K05264]
mlnr (134029128): (RefSeq) motilin receptor [K05266]
prlh (134017098): prolactin-releasing peptide [K05269]
prlh2 (134035009): prolactin-releasing peptide [K05269]
epoa (134009989): erythropoietin [K05437]
134039952: erythropoietin [K05437]
gh1 (134040793): growth hormone [K05438]
134040821: growth hormone [K05438]
134020622: prolactin [K05439]
prl2 (134037791): prolactin [K05439]
igf1 (134037448): insulin-like growth factor 1 [K05459]
134008844: thyroid hormone receptor alpha isoform X1 [K05547]
134031681: thyroid hormone receptor alpha [K05547]
src (134018683): (RefSeq) proto-oncogene tyrosine-protein kinase Src isoform X1 [K05704; EC 2.7.10.2]
134027260: proto-oncogene tyrosine-protein kinase Src-like isoform X1 [K05704; EC 2.7.10.2]
134009197: D(5)-like dopamine receptor [K05840]
134022905: D(1C) dopamine receptor [K05840]
drd5a (134023507): (RefSeq) D(1B) dopamine receptor [K05840]
drd6b (134031399): (RefSeq) D(5)-like dopamine receptor [K05840]
plcb1 (134007502): (RefSeq) 1-phosphatidylinositol 4,5-bisphosphate phosphodiesterase beta-1 isoform X1 [K05858; EC 3.1.4.11]
plcb3 (134016748): (RefSeq) LOW QUALITY PROTEIN: 1-phosphatidylinositol 4,5-bisphosphate phosphodiesterase beta-3 [K05858; EC 3.1.4.11]
plcb1l (134025170): (RefSeq) 1-phosphatidylinositol 4,5-bisphosphate phosphodiesterase beta-1 [K05858; EC 3.1.4.11]
134025172: 1-phosphatidylinositol 4,5-bisphosphate phosphodiesterase beta-4-like [K05858; EC 3.1.4.11]
plcb2 (134026688): (RefSeq) 1-phosphatidylinositol 4,5-bisphosphate phosphodiesterase beta-2 [K05858; EC 3.1.4.11]
itgav (134007258): (RefSeq) integrin alpha-V [K06487]
134017234: LOW QUALITY PROTEIN: integrin alpha-V-like [K06487]
134006947: integrin beta-3-like [K06493]
134031252: integrin beta-3-like isoform X1 [K06493]
134029607: thrombopoietin [K06854]
thpo (134036469): thrombopoietin [K06854]
irs2a (134007186): insulin receptor substrate 2 [K07187]
irs4b (134009655): insulin receptor substrate 2 [K07187]
irs2b (134017489): insulin receptor substrate 2 [K07187]
adipoqa (134035282): adiponectin [K07296]
134036604: adiponectin [K07296]
adipor1a (134024847): adiponectin receptor [K07297]
adipor2 (134038038): adiponectin receptor [K07297]
stk11 (134037114): (RefSeq) serine\/threonine-protein kinase STK11 [K07298; EC 2.7.11.1]
134022350: cGMP-dependent protein kinase 1 isoform X1 [K07376; EC 2.7.11.12]
134031661: cGMP-dependent protein kinase 1-like [K07376; EC 2.7.11.12]
rapgef3 (134018731): Rap guanine nucleotide exchange factor 3 [K08014]
134037694: islet amyloid polypeptide [K08039]
adcy2a (134024074): adenylate cyclase 2 [K08042; EC 4.6.1.1]
adcy3a (134024022): adenylate cyclase 3 [K08043; EC 4.6.1.1]
134025416: adenylate cyclase 3 [K08043; EC 4.6.1.1]
adcy5 (134017393): adenylate cyclase 5 [K08045; EC 4.6.1.1]
134018573: adenylate cyclase type 6-like [K08046; EC 4.6.1.1]
134018923: adenylate cyclase type 6-like [K08046; EC 4.6.1.1]
adcy7 (134028085): adenylate cyclase 7 [K08047; EC 4.6.1.1]
si:ch211-132f19.7 (134007781): adenylate cyclase 8 [K08048; EC 4.6.1.1]
134009149: adenylate cyclase 8 [K08048; EC 4.6.1.1]
si:dkey-206f10.1 (134024655): adenylate cyclase 8 [K08048; EC 4.6.1.1]
adcy8 (134036310): adenylate cyclase 8 [K08048; EC 4.6.1.1]
adcy9a (134008725): adenylate cyclase 9 [K08049; EC 4.6.1.1]
adcy9b (134038220): adenylate cyclase 9 [K08049; EC 4.6.1.1]
slc16a10 (134025081): MFS transporter, MCT family, solute carrier family 16 (monocarboxylic acid transporters), member 10 [K08187]
134027214: MFS transporter, MCT family, solute carrier family 16 (monocarboxylic acid transporters), member 10 [K08187]
thrb (134006726): (RefSeq) thyroid hormone receptor beta isoform X1 [K08362]
134007765: receptor activity-modifying protein 1-like [K08447]
ramp1 (134017334): (RefSeq) receptor activity-modifying protein 1 [K08447]
134031819: receptor activity-modifying protein 1-like [K08447]
ramp2 (134007526): (RefSeq) receptor activity-modifying protein 2 isoform X1 [K08448]
134035151: LOW QUALITY PROTEIN: receptor activity-modifying protein 3-like [K08449]
lhb (134022520): lutropin subunit beta [K08521]
cga (134026451): glycoprotein hormones alpha chain [K08522]
esr1 (134024639): (RefSeq) LOW QUALITY PROTEIN: estrogen receptor [K08550]
esr2a (134024726): (RefSeq) estrogen receptor 2a [K08551]
esr2b (134026273): (RefSeq) estrogen receptor 2b [K08551]
appl1 (134020509): (RefSeq) DCC-interacting protein 13-alpha isoform X1 [K08733]
134037843: solute carrier organic anion transporter family member 1C1-like [K08747]
134037855: solute carrier organic anion transporter family member 1C1-like isoform X1 [K08747]
agt (134022496): angiotensinogen [K09821]
134030962: signal transducer and activator of transcription 5B-like [K11224]
gucy2cb (134030902): (RefSeq) guanylyl cyclase C [K12320; EC 4.6.1.2]
gucy2ca (134034621): (RefSeq) guanylyl cyclase C isoform X1 [K12320; EC 4.6.1.2]
npr1a (134006922): (RefSeq) atrial natriuretic peptide receptor 1 [K12323; EC 4.6.1.2]
134023079: LOW QUALITY PROTEIN: atrial natriuretic peptide receptor 1-like [K12323; EC 4.6.1.2]
134009527: LOW QUALITY PROTEIN: atrial natriuretic peptide receptor 1 [K12324; EC 4.6.1.2]
134011141: atrial natriuretic peptide receptor 2-like [K12324; EC 4.6.1.2]
npr2 (134038470): (RefSeq) atrial natriuretic peptide receptor 2 [K12324; EC 4.6.1.2]
npr3 (134011949): atrial natriuretic peptide clearance receptor [K12325]
134021340: calcitonin [K12332]
calca (134027923): calcitonin [K12332]
nppa (134019122): natriuretic peptide A [K12334]
nppc (134011145): natriuretic peptide C [K12336]
nppcl (134023642): natriuretic peptide C [K12336]
nos1 (134011798): nitric-oxide synthase, brain [K13240; EC 1.14.13.39]
134015494: bone morphogenetic protein receptor type-1B-like [K13578; EC 2.7.11.30]
igf2b (134021657): insulin-like growth factor 2 [K13769]
134038680: insulin-like growth factor 2 [K13769]
slc40a1 (134017620): solute carrier family 40 (iron-regulated transporter), member 1 [K14685]
si:ch211-254p10.2 (134023899): solute carrier family 40 (iron-regulated transporter), member 1 [K14685]
134039394: hephaestin [K14735; EC 1.16.3.1]
134014848: proenkephalin B (prodynorphin) [K15840]
pdyn (134019338): proenkephalin B (prodynorphin) [K15840]
si:ch73-335l21.1 (134009668): insulin receptor substrate 1 [K16172]
irs1 (134028997): insulin receptor substrate 1 [K16172]
si:ch211-284e13.4 (134040008): insulin receptor substrate 1 [K16172]
smad5 (134032316): mothers against decapentaplegic homolog 5 [K16790]
smad9 (134013719): mothers against decapentaplegic homolog 9 [K16791]
dio2 (134026582): type II thyroxine 5'-deiodinase [K17904; EC 1.21.99.4]
prkg2 (134011849): (RefSeq) cGMP-dependent protein kinase 2 [K19477; EC 2.7.11.12]
134022224: cGMP-dependent protein kinase 2 [K19477; EC 2.7.11.12]
prkg3 (134024675): (RefSeq) cGMP-dependent protein kinase 1 [K19477; EC 2.7.11.12]
hamp (134024073): hepcidin [K23106]
ucn1 (134024844): urocortin [K23142]
